Pathway: Oxidative phosphorylation - Pandoraea fibrosis
KEGG pathway pfib00190
Organism: Pandoraea fibrosis (Prokaryotes > Bacteria > Betaproteobacteria > Pandoraea)
Derived from the reference map by orthology, which does not show that the pathway is active here.
Class: Metabolism > Energy metabolism

## Reactions
Succinate + Quinone => Fumarate + Hydroquinone. Quinone + Succinate <=> Hydroquinone + Fumarate (R02164, EC 1.3.5.1). Catalysed by succinate dehydrogenase flavoprotein subunit: PI93_018265; succinate dehydrogenase iron-sulfur subunit: PI93_018260; succinate dehydrogenase cytochrome b subunit: sdhC (PI93_018275); succinate dehydrogenase membrane anchor subunit: sdhD (PI93_018270).
Ubiquinone + NADH + H+ => Ubiquinol + NAD+. Ubiquinone + NADH + H+ + 4 H+ <=> Ubiquinol + NAD+ + 4 H+ (R11945, EC 7.1.1.2). Catalysed by NADH-quinone oxidoreductase subunit A: ndhC (PI93_001555), ndhC (PI93_018475); NADH-quinone oxidoreductase subunit B: PI93_018470; NADH-quinone oxidoreductase subunit C: PI93_018465; NADH-quinone oxidoreductase subunit D: PI93_018460; NADH-quinone oxidoreductase subunit E: nuoE (PI93_018455); NADH-quinone oxidoreductase subunit F: nuoF (PI93_018450); NADH-quinone oxidoreductase subunit G: PI93_018445; NADH-quinone oxidoreductase subunit H: nuoH (PI93_018440); NADH-quinone oxidoreductase subunit I: nuoI (PI93_018435); NADH-quinone oxidoreductase subunit J: PI93_018430; NADH-quinone oxidoreductase subunit K: nuoK (PI93_018425); NADH-quinone oxidoreductase subunit L: nuoL (PI93_018420); NADH-quinone oxidoreductase subunit M: PI93_018415, PI93_019625; NADH-quinone oxidoreductase subunit N: nuoN (PI93_018410).

## Other genes on the map
PI93_000415: FAD-dependent oxidoreductase [K03885; EC 1.6.5.9]
coxB (PI93_002455): cytochrome c oxidase subunit II [K02275; EC 7.1.1.9]
ctaD (PI93_002460): cytochrome c oxidase subunit I [K02274; EC 7.1.1.9]
PI93_002465: cytochrome c oxidase assembly protein [K02258]
PI93_002475: cytochrome c oxidase subunit 3 [K02276; EC 7.1.1.9]
PI93_002495: heme A synthase [K02259; EC 1.17.99.9]
PI93_002500: protoheme IX farnesyltransferase [K02257; EC 2.5.1.141]
cydX (PI93_002510): cytochrome bd-I oxidase subunit CydX [K00424; EC 7.1.1.7]
cydB (PI93_002515): cytochrome d ubiquinol oxidase subunit II [K00426; EC 7.1.1.7]
PI93_002520: cytochrome bd-I ubiquinol oxidase subunit CydA [K00425; EC 7.1.1.7]
petA (PI93_005515): ubiquinol-cytochrome c reductase iron-sulfur subunit [K00411; EC 7.1.1.8]
PI93_005520: cytochrome bc complex cytochrome b subunit [K00412]
PI93_005525: cytochrome c1 [K00413]
PI93_008190: c-type cytochrome [K08738]
ppk2 (PI93_008920): polyphosphate kinase 2 [K22468; EC 2.7.4.34]
cyoA (PI93_010695): ubiquinol oxidase subunit II [K02297; EC 7.1.1.3]
cyoB (PI93_010700): cytochrome o ubiquinol oxidase subunit I [K02298; EC 7.1.1.3]
PI93_010705: cytochrome o ubiquinol oxidase subunit III [K02299]
PI93_010710: cytochrome o ubiquinol oxidase subunit IV [K02300]
ppk1 (PI93_011595): polyphosphate kinase 1 [K00937; EC 2.7.4.1]
PI93_012045: FAD-dependent oxidoreductase [K03885; EC 1.6.5.9]
cydB (PI93_012375): cytochrome d ubiquinol oxidase subunit II [K00426; EC 7.1.1.7]
PI93_012380: cytochrome ubiquinol oxidase subunit I [K00425; EC 7.1.1.7]
PI93_016090: F0F1 ATP synthase subunit epsilon [K02114]
cyoD (PI93_020590): cytochrome o ubiquinol oxidase subunit IV [K02300]
cyoC (PI93_020595): cytochrome o ubiquinol oxidase subunit III [K02299]
cyoB (PI93_020600): cytochrome o ubiquinol oxidase subunit I [K02298; EC 7.1.1.3]
cyoA (PI93_020605): ubiquinol oxidase subunit II [K02297; EC 7.1.1.3]
PI93_021580: inorganic diphosphatase [K01507; EC 3.6.1.1]
PI93_022070: c-type cytochrome [K08738]
cyoA (PI93_023085): ubiquinol oxidase subunit II [K02297; EC 7.1.1.3]
cyoB (PI93_023090): cytochrome o ubiquinol oxidase subunit I [K02298; EC 7.1.1.3]
cyoC (PI93_023095): cytochrome o ubiquinol oxidase subunit III [K02299]
cyoD (PI93_023100): cytochrome o ubiquinol oxidase subunit IV [K02300]
PI93_023440: cytochrome C oxidase subunit IV [K02277; EC 7.1.1.9]
PI93_023445: bb3-type cytochrome oxidase subunit IV [K02276; EC 7.1.1.9]
PI93_023450: bb3-type cytochrome oxidase subunit III [K02276; EC 7.1.1.9]
PI93_023460: c-type cytochrome [K02275; EC 7.1.1.9]
PI93_023630: c-type cytochrome [K08738]
PI93_024305: F0F1 ATP synthase subunit epsilon [K02114]
atpD (PI93_024310): F0F1 ATP synthase subunit beta [K02112; EC 7.1.2.2, 7.2.2.1]
atpG (PI93_024315): F0F1 ATP synthase subunit gamma [K02115]
PI93_024320: F0F1 ATP synthase subunit alpha [K02111; EC 7.1.2.2, 7.2.2.1]
PI93_024325: F0F1 ATP synthase subunit delta [K02113]
PI93_024330: F0F1 ATP synthase subunit B [K02109]
atpE (PI93_024335): F0F1 ATP synthase subunit C [K02110]
atpB (PI93_024340): F0F1 ATP synthase subunit A [K02108]

## Compounds on the reference map, across all species
H2O; ATP; NAD+; NADH; Oxygen; ADP; Orthophosphate; Diphosphate; Succinate; H+; Fumarate; Triphosphate

## Modules complete in this genome
Cytochrome bd ubiquinol oxidase (M00153)
NADH:quinone oxidoreductase, prokaryotes (M00144)
Succinate dehydrogenase, prokaryotes (M00149)
Cytochrome bc1 complex respiratory unit (M00151)
Cytochrome c oxidase, prokaryotes (M00155)
Cytochrome o ubiquinol oxidase (M00417)
F-type ATPase, prokaryotes and chloroplasts (M00157)
